alpha-Linolenic acid metabolism in Neosartorya fischeri (strain ATCC 1020 / DSM 3700 / FGSC A1164 / NRRL 181)
Subsystem of Path2Models BMID000000141282, a genome-scale metabolic model of Neosartorya fischeri (strain ATCC 1020 / DSM 3700 / FGSC A1164 / NRRL 181). It holds 8 reactions and 5 genes.
The model assigns no subsystems; reactions are grouped by the KEGG pathway of their KEGG reaction, so a group may be only a fragment of its pathway. Arrows are two-way because the pipeline did not curate directions.

1. R07896, EC 1.3.3.6
   FADH2 + OPC4-trans-2-enoyl-CoA ⇌ OPC4-CoA + FAD  (intracellular)
   Genes: NFIA_027340

2. R07895, EC 2.3.1.16
   CoA + OPC6-3-ketoacyl-CoA ⇌ acetyl-CoA(4-) + OPC4-CoA  (intracellular)
   Genes: NFIA_025050 or NFIA_104910

3. R07899, EC 2.3.1.16
   CoA + OPC4-3-ketoacyl-CoA ⇌ acetyl-CoA(4-) + jasmonoyl-CoA  (intracellular)
   Genes: NFIA_025050 or NFIA_104910

4. R07891, EC 2.3.1.16
   CoA + OPC8-3-ketoacyl-CoA ⇌ acetyl-CoA(4-) + OPC6-CoA  (intracellular)
   Genes: NFIA_025050 or NFIA_104910

5. R07892, EC 1.3.3.6
   FADH2 + OPC6-trans-2-enoyl-CoA ⇌ OPC6-CoA + FAD  (intracellular)
   Genes: NFIA_027340

6. R07888, EC 1.3.3.6
   FADH2 + OPC8-trans-2-enoyl-CoA ⇌ OPC8-CoA + FAD  (intracellular)
   Genes: NFIA_027340

7. R07859, EC 3.1.1.4
   alpha-linolenate + 1-acylglycerophosphocholine ⇌ a 1,2-diacyl-sn-glycero-3-phosphocholine + H2O  (intracellular)
   Genes: NFIA_087160 or NFIA_107730

8. R07860, EC 3.1.1.32
   2-acylglycerophosphocholine + alpha-linolenate ⇌ a 1,2-diacyl-sn-glycero-3-phosphocholine + H2O  (intracellular)
   Genes: NFIA_087160 or NFIA_107730

Genes: NFIA_027340, NFIA_025050, NFIA_104910, NFIA_087160, NFIA_107730